# Cobalamin transport and metabolism - Guptibacillus hwajinpoensis
KEGG pathway phj04980
Organism: Guptibacillus hwajinpoensis (Prokaryotes > Bacteria > Bacilli > Guptibacillus)
Projected from a reference pathway through KEGG orthologs, so not all of it need apply to this organism.
Class: Organismal Systems > Digestive system

Interactions and regulation (reference wiring, genes placed by orthology)
* Key: -> activation, -| inhibition, => induced expression, =| repressed expression, --- binding, -+- dissociation, ..> indirect effect, -/- lost interaction, ... state change.
* LC071_14520 [MMAB] -> Cob(II)alamin (binding/association)
* Cobamide coenzyme --- meaB

Genes
* LC071_14520: cob(I)yrinic acid a,c-diamide adenosyltransferase [K00798; EC 2.5.1.17]
* meaB (LC071_10570): methylmalonyl Co-A mutase-associated GTPase MeaB [K07588; EC 3.6.5.-]
* metH (LC071_04080): methionine synthase [K00548; EC 2.1.1.13]
